# Pinene, camphor and geraniol degradation - Methylotuvimicrobium buryatense
KEGG pathway mbur00907
Organism: Methylotuvimicrobium buryatense (Prokaryotes > Bacteria > other Gammaproteobacteria > Methylotuvimicrobium)
Genes are placed on KEGG's reference pathway by orthology. The organism may not use every step.
Class: Metabolism > Metabolism of terpenoids and polyketides

## Reactions
  7-Methyl-3-oxo-6-octenoyl-CoA => 5-Methylhex-4-enoyl-CoA. 7-Methyl-3-oxo-6-octenoyl-CoA + CoA <=> 5-Methylhex-4-enoyl-CoA + Acetyl-CoA (R08091, EC 2.3.1.16). Catalysed by acetyl-CoA acyltransferase: EQU24_19595.
  5-Methyl-3-oxo-4-hexenoyl-CoA => 3-Methylcrotonyl-CoA. 5-Methyl-3-oxo-4-hexenoyl-CoA + CoA <=> 3-Methylcrotonyl-CoA + Acetyl-CoA (R08095, EC 2.3.1.16). Catalysed by acetyl-CoA acyltransferase: EQU24_19595.
